Nucleotide Metabolism in Streptococcus porci DSM 23759
Subsystem of EMBL GEMs Streptococcus porci DSM 23759, a genome-scale metabolic model of Streptococcus porci DSM 23759. It holds 4 reactions and 4 genes.
The model file names no subsystems; reactions are grouped by the subsystem or pathway that their identifiers have in BiGG, VMH, KEGG or MetaCyc, so a group may be only a fragment of its pathway.

reaction | equation | compartment | EC | gene rule | PMID
ADK2: Adenylate kinase (Inorganic triphosphate) | AMP + Inorganic triphosphate <-> ADP + Diphosphate | cytosol | 2.7.4.3 | WP_027974095.1 | -
CMPDAi: CMP deaminase | CMP + H+ + H2O -> Ammonium + UMP | cytosol | 3.5.4.12 | WP_027974286.1 | -
CTPS1: CTP synthase  NH3 | ATP + Ammonium + UTP -> ADP + CTP + 2 H+ + Phosphate | cytosol | 6.3.4.2 | WP_027974753.1 | -
MCSNAH: 5-Methylcytosine aminohydrolase | H+ + H2O + 5-Methylcytosine <-> Ammonium + Thymine | cytosol | 3.5.4.1 | WP_027974298.1 | -

Genes: WP_027974095.1, WP_027974286.1, WP_027974753.1, WP_027974298.1